# Flagellar assembly - Amedibacterium intestinale JCM 30884
KEGG pathway aarg02040
Organism: Amedibacterium intestinale JCM 30884 (Prokaryotes > Bacteria > other Bacillota > Amedibacterium)
The steps and any description are KEGG's general ones. This genome's genes are matched to them by orthology.
Class: Cellular Processes > Cell motility

Genes:
- sigA (Aargi30884_04830): RNA polymerase sigma factor SigA [K03086]
- Aargi30884_21250: hypothetical protein [K03092]
